A KEGG organism pathway
Organism: Mycobacteroides stephanolepidis (Prokaryotes > Bacteria > Actinomycetota > Mycobacteroides)
Genes are placed on KEGG's reference pathway by orthology. The organism may not use every step.

Genes
  MSTE_01057: 5-formyltetrahydrofolate cyclo-ligase [K01934; EC 6.3.3.2]
  MSTE_03070: dihydrofolate reductase [K00287; EC 1.5.1.3]
  glyA (MSTE_01204): serine hydroxymethyltransferase [K00600; EC 2.1.2.1]
  thyA (MSTE_03071): thymidylate synthase [K00560; EC 2.1.1.45]
  MSTE_02064: 5-methyltetrahydrofolate--homocysteine methyltransferase MetH [K00548; EC 2.1.1.13]

Name of this pathway: Folate transport and metabolism - Mycobacteroides stephanolepidis
KEGG pathway mste04981
Class: Organismal Systems > Digestive system
